# DNA replication - Halogeometricum borinquense
KEGG pathway hbo03030
Organism: Halogeometricum borinquense (Prokaryotes > Archaea > Methanobacteriota > Halogeometricum)
Derived from the reference map by orthology, which does not show that the pathway is active here.
Class: Genetic Information Processing > Replication and repair

[Genes]
* Hbor_07350: DNA primase [K02316; EC 2.7.7.101]
* Hbor_24830: ribonuclease HI [K03469; EC 3.1.26.4]
* Hbor_33080: ribonuclease HI [K03469; EC 3.1.26.4]
* Hbor_35820: ribonuclease HI [K03469; EC 3.1.26.4]
* Hbor_05750: RNase HII [K03470; EC 3.1.26.4]
* Hbor_02420: DNA ligase, NAD-dependent [K01972; EC 6.5.1.2]
* Hbor_23610: DNA polymerase elongation subunit (family B) [K02319; EC 2.7.7.7]
* Hbor_02130: DNA polymerase II small subunit [K02323; EC 2.7.7.7]
* Hbor_01600: DNA polymerase type II, large subunit [K02322; EC 2.7.7.7]
* Hbor_00720: predicted ATPase involved in replication control, Cdc46/Mcm family [K10726; EC 5.6.2.3]
* Hbor_11510: DNA primase small subunit [K02683; EC 2.7.7.102]
* Hbor_00230: DNA primase, large subunit [K18882]
* Hbor_26830: single-stranded DNA-binding protein [K07466]
* Hbor_00260: monomeric archaeal DNA polymerase sliding clamp [K04802]
* Hbor_39470: DNA polymerase sliding clamp subunit [K04802]
* Hbor_00010: transposase [K04801]
* Hbor_00570: replication factor C small subunit [K04801]
* Hbor_08670: replication factor C large subunit [K04800]
* Hbor_12390: DNA/RNA helicase, superfamily I [K10742; EC 5.6.2.3, 3.1.-.-]
* Hbor_13850: flap endonuclease 1 [K04799; EC 3.1.-.-]
* Hbor_16640: ATP-dependent DNA ligase I [K10747; EC 6.5.1.1, 6.5.1.6, 6.5.1.7]
